MapMan bin: Carbohydrate metabolism > plastidial glycolysis > pyruvate kinase
Species: Dioscorea dumetorum
Database: MapMan bin assignment (PLAZA 5.0)
Identifier: 3.12.8
Parent bin: Carbohydrate metabolism > plastidial glycolysis

Genes assigned to this bin (6):
- DDU314G0487
- DDU693G0666
- DDU763G0010
- DDU359G0006
- DDU231G0005
- DDU693G0178
